(R)-pantothenate biosynthesis in Sphingomonas psychrotolerans

Class: Cofactor biosynthesis. Proteins placed by automatic annotation (unreviewed entries).

Sub-pathway: (R)-pantoate from 3-methyl-2-oxobutanoate
Step 1 of 2: 3-methyl-2-oxobutanoate hydroxymethyltransferase (EC 2.1.2.11). Genes: panB (CVN68_20865, A0A2K8MJR5)
  (6R)-5,10-methylene-5,6,7,8-tetrahydrofolate + 3-methyl-2-oxobutanoate + H2O = 2-dehydropantoate + (6S)-5,6,7,8-tetrahydrofolate [RHEA:11824]
Step 2 of 2: 2-dehydropantoate 2-reductase (EC 1.1.1.169). Genes: CVN68_08390 (A0A2K8MLC2)
  (R)-pantoate + NADP(+) = 2-dehydropantoate + NADPH + H(+) [RHEA:16233]

Sub-pathway: (R)-pantothenate from (R)-pantoate and beta-alanine
Step 1 of 1: pantoate--beta-alanine ligase (AMP-forming) (EC 6.3.2.1). Genes: panC (CVN68_15595, A0A2K8MH54)
  (R)-pantoate + beta-alanine + ATP = (R)-pantothenate + AMP + diphosphate + H(+) [RHEA:10912]
